A KEGG organism pathway
Organism: Kribbella qitaiheensis (Prokaryotes > Bacteria > Actinomycetota > Kribbella)
Projected from a reference pathway through KEGG orthologs, so not all of it need apply to this organism.

Reactions:
* O-1-Alk-1-enyl-2-acyl-sn-glycero-3-phosphoethanolamine => 1-Alkenyl-2-acylglycerol. O-1-Alk-1-enyl-2-acyl-sn-glycero-3-phosphoethanolamine + H2O <=> 1-Alkenyl-2-acylglycerol + Ethanolamine phosphate (R07381, EC 3.1.4.3). Catalysed by phospholipase C: F1D05_01235.
* Acylglycerone phosphate => O-Alkylglycerone phosphate. Acylglycerone phosphate + Long-chain alcohol <=> O-Alkylglycerone phosphate + Long-chain acid anion (R04311, EC 2.5.1.26). Catalysed by alkyldihydroxyacetonephosphate synthase: F1D05_20735.

Name of this pathway: Ether lipid metabolism - Kribbella qitaiheensis
KEGG pathway kqi00565
Class: Metabolism > Lipid metabolism
